Organism: Tabrizicola oligotrophica. Proteins placed by automatic annotation (unreviewed entries).

Sub-pathway: L-ornithine and urea from L-arginine
Step 1 of 1: arginase (EC 3.5.3.1). Genes: rocF (G4Z14_00470, A0A6M0QN17)
  L-arginine + H2O = urea + L-ornithine [RHEA:20569]

Pathway: urea cycle (nitrogen metabolism) in Tabrizicola oligotrophica.
